Organism: Maridesulfovibrio ferrireducens. Proteins placed by automatic annotation (unreviewed entries).

Member. Genes: SAMN05660337_1475 (A0A1G9FBI2)
  C-terminal L-cysteinyl-[HypE protein] + carbamoyl phosphate + ATP + H2O = C-terminal S-carboxamide-L-cysteinyl-[HypE protein] + AMP + phosphate + diphosphate + H(+) [RHEA:55636]

Pathway: [NiFe] hydrogenase maturation (protein modification) in Maridesulfovibrio ferrireducens.
